Target: ENOPH1
Organism: Homo sapiens
Evidence: text mining, prediction, high-throughput screens or automatic expansion of pathway diagrams; not curated as such by hand
Identifier: Q9UHY7
Protein name: Enolase-phosphatase E1

Text-mined or predicted regulation:
- Transcription factors without a cited paper, each regulates transcription of ENOPH1: BCL3, E2F6, MAX [ENCODE-proximal]; CEBPA, ETS1, FOXP1, HNF4A, MITF, TFAP2C [PAZAR, DoRothEA confidence D]; CTCF, TP53 [ARACNe-GTEx, PAZAR, DoRothEA confidence D]; E2F1, NRF1 [ReMap, DoRothEA confidence D]; EGR1 [ENCODE-proximal, JASPAR, PAZAR, DoRothEA confidence C]; TFDP1 [ARACNe-GTEx, ReMap, DoRothEA confidence C]